Histidine biosynthesis in Marivivens LCG002

Genome GCF_030264275.1 (Alphaproteobacteria); 9 of 11 orthologous groups present.

- PrsA, Phosphoribosylpyrophosphate synthetase (COG0462; EC 2.7.6.1): QQG91_RS10530 (WP_285770184.1, 339 aa)
  D-ribose 5-phosphate + ATP = 5-phospho-alpha-D-ribose 1-diphosphate + AMP + H(+)
- HisG, ATP phosphoribosyltransferase (COG0040; EC 2.4.2.17): QQG91_RS10770 (WP_285770230.1, 230 aa)
  1-(5-phospho-beta-D-ribosyl)-ATP + diphosphate = 5-phospho-alpha-D-ribose 1-diphosphate + ATP
- HisI2, Phosphoribosyl-ATP pyrophosphohydrolase (COG0140; EC 3.6.1.31): QQG91_RS04050 (WP_285772306.1, 103 aa)
  1-(5-phospho-beta-D-ribosyl)-ATP + H2O = 1-(5-phospho-beta-D-ribosyl)-5'-AMP + diphosphate + H(+)
- HisI1, Phosphoribosyl-AMP cyclohydrolase (COG0139; EC 3.5.4.19): QQG91_RS06285 (WP_285772115.1, 120 aa)
  1-(5-phospho-beta-D-ribosyl)-5'-AMP + H2O = 1-(5-phospho-beta-D-ribosyl)-5-[(5-phospho-beta-D-ribosylamino)methylideneamino]imidazole-4-carboxamide
- HisA, Phosphoribosylformimino-5-aminoimidazole carboxamide ribonucleotide (ProFAR) isomerase (COG0106; EC 5.3.1.16): QQG91_RS04065 (WP_285771703.1, 240 aa)
  1-(5-phospho-beta-D-ribosyl)-5-[(5-phospho-beta-D-ribosylamino)methylideneamino]imidazole-4-carboxamide = 5-[(5-phospho-1-deoxy-D-ribulos-1-ylimino)methylamino]-1-(5-phospho-beta-D-ribosyl)imidazole-4-carboxamide
- HisF, Imidazole glycerol-phosphate, synthase subunit (COG0107; EC 4.3.2.10): QQG91_RS04055 (WP_285771701.1, 252 aa)
  5-[(5-phospho-1-deoxy-D-ribulos-1-ylimino)methylamino]-1-(5-phospho-beta-D-ribosyl)imidazole-4-carboxamide + L-glutamine = D-erythro-1-(imidazol-4-yl)glycerol 3-phosphate + 5-amino-1-(5-phospho-beta-D-ribosyl)imidazole-4-carboxamide + L-glutamate + H(+)
- HisH, Imidazole glycerol-phosphate synthase, glutamine amidotransferase subunit (COG0118; EC 4.3.2.10): QQG91_RS04075 (WP_285771705.1, 213 aa)
  5-[(5-phospho-1-deoxy-D-ribulos-1-ylimino)methylamino]-1-(5-phospho-beta-D-ribosyl)imidazole-4-carboxamide + L-glutamine = D-erythro-1-(imidazol-4-yl)glycerol 3-phosphate + 5-amino-1-(5-phospho-beta-D-ribosyl)imidazole-4-carboxamide + L-glutamate + H(+)
- HisB2, Imidazole glycerol-phosphate dehydratase (COG0131; EC 4.2.1.19): QQG91_RS04080 (WP_285771706.1, 195 aa)
  D-erythro-1-(imidazol-4-yl)glycerol 3-phosphate = 3-(imidazol-4-yl)-2-oxopropyl phosphate + H2O
- HisD, Histidinol dehydrogenase (COG0141; EC 1.1.1.23): QQG91_RS11550 (WP_285770375.1, 433 aa)
  L-histidinol + 2 NAD(+) + H2O = L-histidine + 2 NADH + 3 H(+)
Not found in this genome: HisB1/GmhB (COG0241), HIS2 (COG1387)
